Choline/ethanolaminephosphotransferase 1 (Bb in a boxcar, isoform B, bbc, UniProt A1Z9E0)

Organism: Drosophila melanogaster
EC: 2.7.8.1

Reactions catalysed:
1-alkyl-2-acylglycerol + CDP-ethanolamine => 1-alkyl-2-acylglycerol 3 phosphoethanolamine(18:0/20:4) + Cytidine monophosphate